Glycerophospholipid metabolism in Avrilella dinanensis

Class: Membrane lipid metabolism. Proteins placed by automatic annotation (unreviewed entries).

Member: glycerol-3-phosphate dehydrogenase [NAD(P)(+)] (EC 1.1.1.94); glycerol-3-phosphate dehydrogenase (NAD(+)) (EC 1.1.1.8). Genes: gpsA (CDL10_02970, A0A2M9R4E3)
  sn-glycerol 3-phosphate + NAD(+) = dihydroxyacetone phosphate + NADH + H(+) [RHEA:11092]
  sn-glycerol 3-phosphate + NADP(+) = dihydroxyacetone phosphate + NADPH + H(+) [RHEA:11096]
